Acetyl-CoA biosynthesis in Syntrophothermus lipocalidus DSM 12680

Class: Metabolic intermediate biosynthesis. Proteins placed by automatic annotation (unreviewed entries).

Sub-pathway: acetyl-CoA from acetate
Step 1 of 2: acetate kinase (EC 2.7.2.1). Genes: ackA (Slip_0903, D7CLU8)
  acetate + ATP = acetyl phosphate + ADP [RHEA:11352]
